# HL.SW.v1.0.G003237 targets

Organism: Humulus lupulus
Source: PlantRegMap
Method: promoter scan with the factor's binding motif, no further support

Genes with the motif in their promoter (1109):
HL.SW.v1.0.G000020, HL.SW.v1.0.G000021, HL.SW.v1.0.G000031, HL.SW.v1.0.G000062, HL.SW.v1.0.G000080, HL.SW.v1.0.G000093, HL.SW.v1.0.G000165, HL.SW.v1.0.G000304, HL.SW.v1.0.G000311, HL.SW.v1.0.G000343, HL.SW.v1.0.G000415, HL.SW.v1.0.G000422, HL.SW.v1.0.G000490, HL.SW.v1.0.G000612, HL.SW.v1.0.G000633, HL.SW.v1.0.G000698, HL.SW.v1.0.G000723, HL.SW.v1.0.G000748, HL.SW.v1.0.G000858, HL.SW.v1.0.G000935, HL.SW.v1.0.G000994, HL.SW.v1.0.G001089, HL.SW.v1.0.G001096, HL.SW.v1.0.G001143, HL.SW.v1.0.G001169,
HL.SW.v1.0.G001211, HL.SW.v1.0.G001222, HL.SW.v1.0.G001301, HL.SW.v1.0.G001326, HL.SW.v1.0.G001327, HL.SW.v1.0.G001328, HL.SW.v1.0.G001340, HL.SW.v1.0.G001341, HL.SW.v1.0.G001359, HL.SW.v1.0.G001376, HL.SW.v1.0.G001385, HL.SW.v1.0.G001443, HL.SW.v1.0.G001444, HL.SW.v1.0.G001451, HL.SW.v1.0.G001535, HL.SW.v1.0.G001536, HL.SW.v1.0.G001570, HL.SW.v1.0.G001578, HL.SW.v1.0.G001624, HL.SW.v1.0.G001636, HL.SW.v1.0.G001767, HL.SW.v1.0.G001850, HL.SW.v1.0.G001856, HL.SW.v1.0.G001949, HL.SW.v1.0.G002003,
HL.SW.v1.0.G002014, HL.SW.v1.0.G002015, HL.SW.v1.0.G002016, HL.SW.v1.0.G002057, HL.SW.v1.0.G002067, HL.SW.v1.0.G002099, HL.SW.v1.0.G002115, HL.SW.v1.0.G002147, HL.SW.v1.0.G002148, HL.SW.v1.0.G002162, HL.SW.v1.0.G002229, HL.SW.v1.0.G002247, HL.SW.v1.0.G002248, HL.SW.v1.0.G002253, HL.SW.v1.0.G002290, HL.SW.v1.0.G002328, HL.SW.v1.0.G002386, HL.SW.v1.0.G002422, HL.SW.v1.0.G002437, HL.SW.v1.0.G002450, HL.SW.v1.0.G002456, HL.SW.v1.0.G002458, HL.SW.v1.0.G002463, HL.SW.v1.0.G002513, HL.SW.v1.0.G002538,
HL.SW.v1.0.G002560, HL.SW.v1.0.G002577, HL.SW.v1.0.G002661, HL.SW.v1.0.G002693, HL.SW.v1.0.G002738, HL.SW.v1.0.G002745, HL.SW.v1.0.G002789, HL.SW.v1.0.G002790, HL.SW.v1.0.G002804, HL.SW.v1.0.G002879, HL.SW.v1.0.G002893, HL.SW.v1.0.G002900, HL.SW.v1.0.G002945, HL.SW.v1.0.G003047, HL.SW.v1.0.G003077, HL.SW.v1.0.G003175, HL.SW.v1.0.G003184, HL.SW.v1.0.G003216, HL.SW.v1.0.G003286, HL.SW.v1.0.G003397, HL.SW.v1.0.G003398, HL.SW.v1.0.G003448, HL.SW.v1.0.G003611, HL.SW.v1.0.G003638, HL.SW.v1.0.G003694,
HL.SW.v1.0.G003719, HL.SW.v1.0.G003820, HL.SW.v1.0.G003824, HL.SW.v1.0.G003881, HL.SW.v1.0.G004017, HL.SW.v1.0.G004092, HL.SW.v1.0.G004108, HL.SW.v1.0.G004112, HL.SW.v1.0.G004171, HL.SW.v1.0.G004187, HL.SW.v1.0.G004192, HL.SW.v1.0.G004272, HL.SW.v1.0.G004281, HL.SW.v1.0.G004310, HL.SW.v1.0.G004326, HL.SW.v1.0.G004498, HL.SW.v1.0.G004505, HL.SW.v1.0.G004525, HL.SW.v1.0.G004558, HL.SW.v1.0.G004559, HL.SW.v1.0.G004634, HL.SW.v1.0.G004654, HL.SW.v1.0.G004683, HL.SW.v1.0.G004712, HL.SW.v1.0.G004727,
HL.SW.v1.0.G004758, HL.SW.v1.0.G004784, HL.SW.v1.0.G004803, HL.SW.v1.0.G004809, HL.SW.v1.0.G004826, HL.SW.v1.0.G004878, HL.SW.v1.0.G004941, HL.SW.v1.0.G004974, HL.SW.v1.0.G005018, HL.SW.v1.0.G005052, HL.SW.v1.0.G005080, HL.SW.v1.0.G005122, HL.SW.v1.0.G005143, HL.SW.v1.0.G005238, HL.SW.v1.0.G005394, HL.SW.v1.0.G005433, HL.SW.v1.0.G005448, HL.SW.v1.0.G005474, HL.SW.v1.0.G005478, HL.SW.v1.0.G005510, HL.SW.v1.0.G005543, HL.SW.v1.0.G005550, HL.SW.v1.0.G005640, HL.SW.v1.0.G005725, HL.SW.v1.0.G005737,
HL.SW.v1.0.G005738, HL.SW.v1.0.G005767, HL.SW.v1.0.G005824, HL.SW.v1.0.G005926, HL.SW.v1.0.G005931, HL.SW.v1.0.G005948, HL.SW.v1.0.G005976, HL.SW.v1.0.G006006, HL.SW.v1.0.G006030, HL.SW.v1.0.G006044, HL.SW.v1.0.G006101, HL.SW.v1.0.G006144, HL.SW.v1.0.G006298, HL.SW.v1.0.G006333, HL.SW.v1.0.G006402, HL.SW.v1.0.G006431, HL.SW.v1.0.G006461, HL.SW.v1.0.G006490, HL.SW.v1.0.G006556, HL.SW.v1.0.G006573, HL.SW.v1.0.G006622, HL.SW.v1.0.G006707, HL.SW.v1.0.G006708, HL.SW.v1.0.G006730, HL.SW.v1.0.G006733,
HL.SW.v1.0.G006790, HL.SW.v1.0.G006821, HL.SW.v1.0.G006925, HL.SW.v1.0.G006926, HL.SW.v1.0.G006938, HL.SW.v1.0.G006986, HL.SW.v1.0.G007006, HL.SW.v1.0.G007181, HL.SW.v1.0.G007183, HL.SW.v1.0.G007213, HL.SW.v1.0.G007223, HL.SW.v1.0.G007299, HL.SW.v1.0.G007311, HL.SW.v1.0.G007343, HL.SW.v1.0.G007374, HL.SW.v1.0.G007401, HL.SW.v1.0.G007426, HL.SW.v1.0.G007449, HL.SW.v1.0.G007455, HL.SW.v1.0.G007478, HL.SW.v1.0.G007525, HL.SW.v1.0.G007526, HL.SW.v1.0.G007650, HL.SW.v1.0.G007655, HL.SW.v1.0.G007671,
HL.SW.v1.0.G007711, HL.SW.v1.0.G007766, HL.SW.v1.0.G007781, HL.SW.v1.0.G007805, HL.SW.v1.0.G007809, HL.SW.v1.0.G007852, HL.SW.v1.0.G007929, HL.SW.v1.0.G007993, HL.SW.v1.0.G008017, HL.SW.v1.0.G008019, HL.SW.v1.0.G008032, HL.SW.v1.0.G008047, HL.SW.v1.0.G008067, HL.SW.v1.0.G008127, HL.SW.v1.0.G008145, HL.SW.v1.0.G008158, HL.SW.v1.0.G008166, HL.SW.v1.0.G008192, HL.SW.v1.0.G008201, HL.SW.v1.0.G008258, HL.SW.v1.0.G008299, HL.SW.v1.0.G008304, HL.SW.v1.0.G008308, HL.SW.v1.0.G008403, HL.SW.v1.0.G008406,
HL.SW.v1.0.G008438, HL.SW.v1.0.G008480, HL.SW.v1.0.G008510, HL.SW.v1.0.G008531, HL.SW.v1.0.G008534, HL.SW.v1.0.G008582, HL.SW.v1.0.G008668, HL.SW.v1.0.G008798, HL.SW.v1.0.G008807, HL.SW.v1.0.G008846, HL.SW.v1.0.G008871, HL.SW.v1.0.G008924, HL.SW.v1.0.G008929, HL.SW.v1.0.G008949, HL.SW.v1.0.G008971, HL.SW.v1.0.G009040, HL.SW.v1.0.G009063, HL.SW.v1.0.G009065, HL.SW.v1.0.G009161, HL.SW.v1.0.G009255, HL.SW.v1.0.G009262, HL.SW.v1.0.G009263, HL.SW.v1.0.G009272, HL.SW.v1.0.G009298, HL.SW.v1.0.G009306,
HL.SW.v1.0.G009368, HL.SW.v1.0.G009377, HL.SW.v1.0.G009380, HL.SW.v1.0.G009401, HL.SW.v1.0.G009472, HL.SW.v1.0.G009596, HL.SW.v1.0.G009605, HL.SW.v1.0.G009762, HL.SW.v1.0.G009915, HL.SW.v1.0.G009944, HL.SW.v1.0.G009945, HL.SW.v1.0.G009981, HL.SW.v1.0.G010002, HL.SW.v1.0.G010017, HL.SW.v1.0.G010024, HL.SW.v1.0.G010035, HL.SW.v1.0.G010039, HL.SW.v1.0.G010069, HL.SW.v1.0.G010076, HL.SW.v1.0.G010099, HL.SW.v1.0.G010114, HL.SW.v1.0.G010153, HL.SW.v1.0.G010159, HL.SW.v1.0.G010160, HL.SW.v1.0.G010210,
HL.SW.v1.0.G010248, HL.SW.v1.0.G010262, HL.SW.v1.0.G010278, HL.SW.v1.0.G010325, HL.SW.v1.0.G010327, HL.SW.v1.0.G010382, HL.SW.v1.0.G010397, HL.SW.v1.0.G010409, HL.SW.v1.0.G010438, HL.SW.v1.0.G010534, HL.SW.v1.0.G010543, HL.SW.v1.0.G010558, HL.SW.v1.0.G010706, HL.SW.v1.0.G010776, HL.SW.v1.0.G010810, HL.SW.v1.0.G010846, HL.SW.v1.0.G010904, HL.SW.v1.0.G010950, HL.SW.v1.0.G010978, HL.SW.v1.0.G011012, HL.SW.v1.0.G011020, HL.SW.v1.0.G011050, HL.SW.v1.0.G011056, HL.SW.v1.0.G011076, HL.SW.v1.0.G011081,
HL.SW.v1.0.G011083, HL.SW.v1.0.G011119, HL.SW.v1.0.G011319, HL.SW.v1.0.G011320, HL.SW.v1.0.G011400, HL.SW.v1.0.G011411, HL.SW.v1.0.G011423, HL.SW.v1.0.G011426, HL.SW.v1.0.G011480, HL.SW.v1.0.G011489, HL.SW.v1.0.G011500, HL.SW.v1.0.G011550, HL.SW.v1.0.G011604, HL.SW.v1.0.G011698, HL.SW.v1.0.G011760, HL.SW.v1.0.G011853, HL.SW.v1.0.G011940, HL.SW.v1.0.G012048, HL.SW.v1.0.G012090, HL.SW.v1.0.G012113, HL.SW.v1.0.G012138, HL.SW.v1.0.G012330, HL.SW.v1.0.G012338, HL.SW.v1.0.G012420, HL.SW.v1.0.G012435,
HL.SW.v1.0.G012457, HL.SW.v1.0.G012468, HL.SW.v1.0.G012589, HL.SW.v1.0.G012590, HL.SW.v1.0.G012702, HL.SW.v1.0.G012795, HL.SW.v1.0.G012982, HL.SW.v1.0.G013034, HL.SW.v1.0.G013089, HL.SW.v1.0.G013107, HL.SW.v1.0.G013110, HL.SW.v1.0.G013127, HL.SW.v1.0.G013232, HL.SW.v1.0.G013234, HL.SW.v1.0.G013261, HL.SW.v1.0.G013381, HL.SW.v1.0.G013406, HL.SW.v1.0.G013451, HL.SW.v1.0.G013500, HL.SW.v1.0.G013529, HL.SW.v1.0.G013538, HL.SW.v1.0.G013599, HL.SW.v1.0.G013601, HL.SW.v1.0.G013608, HL.SW.v1.0.G013615,
HL.SW.v1.0.G013686, HL.SW.v1.0.G013696, HL.SW.v1.0.G013708, HL.SW.v1.0.G013717, HL.SW.v1.0.G013747, HL.SW.v1.0.G013775, HL.SW.v1.0.G013793, HL.SW.v1.0.G013810, HL.SW.v1.0.G013851, HL.SW.v1.0.G013871, HL.SW.v1.0.G013876, HL.SW.v1.0.G013918, HL.SW.v1.0.G013955, HL.SW.v1.0.G013980, HL.SW.v1.0.G014005, HL.SW.v1.0.G014013, HL.SW.v1.0.G014043, HL.SW.v1.0.G014044, HL.SW.v1.0.G014052, HL.SW.v1.0.G014058, HL.SW.v1.0.G014100, HL.SW.v1.0.G014124, HL.SW.v1.0.G014319, HL.SW.v1.0.G014356, HL.SW.v1.0.G014369,
HL.SW.v1.0.G014370, HL.SW.v1.0.G014397, HL.SW.v1.0.G014398, HL.SW.v1.0.G014432, HL.SW.v1.0.G014447, HL.SW.v1.0.G014516, HL.SW.v1.0.G014519, HL.SW.v1.0.G014563, HL.SW.v1.0.G014581, HL.SW.v1.0.G014607, HL.SW.v1.0.G014626, HL.SW.v1.0.G014792, HL.SW.v1.0.G014847, HL.SW.v1.0.G014894, HL.SW.v1.0.G014924, HL.SW.v1.0.G014941, HL.SW.v1.0.G014999, HL.SW.v1.0.G015025, HL.SW.v1.0.G015075, HL.SW.v1.0.G015104, HL.SW.v1.0.G015106, HL.SW.v1.0.G015136, HL.SW.v1.0.G015139, HL.SW.v1.0.G015140, HL.SW.v1.0.G015143,
HL.SW.v1.0.G015165, HL.SW.v1.0.G015240, HL.SW.v1.0.G015252, HL.SW.v1.0.G015255, HL.SW.v1.0.G015313, HL.SW.v1.0.G015376, HL.SW.v1.0.G015483, HL.SW.v1.0.G015543, HL.SW.v1.0.G015559, HL.SW.v1.0.G015566, HL.SW.v1.0.G015590, HL.SW.v1.0.G015680, HL.SW.v1.0.G015748, HL.SW.v1.0.G015781, HL.SW.v1.0.G015840, HL.SW.v1.0.G016043, HL.SW.v1.0.G016044, HL.SW.v1.0.G016087, HL.SW.v1.0.G016157, HL.SW.v1.0.G016277, HL.SW.v1.0.G016331, HL.SW.v1.0.G016333, HL.SW.v1.0.G016413, HL.SW.v1.0.G016438, HL.SW.v1.0.G016459,
HL.SW.v1.0.G016462, HL.SW.v1.0.G016483, HL.SW.v1.0.G016497, HL.SW.v1.0.G016527, HL.SW.v1.0.G016593, HL.SW.v1.0.G016601, HL.SW.v1.0.G016609, HL.SW.v1.0.G016737, HL.SW.v1.0.G016832, HL.SW.v1.0.G016933, HL.SW.v1.0.G016966, HL.SW.v1.0.G017016, HL.SW.v1.0.G017069, HL.SW.v1.0.G017070, HL.SW.v1.0.G017154, HL.SW.v1.0.G017194, HL.SW.v1.0.G017200, HL.SW.v1.0.G017201, HL.SW.v1.0.G017237, HL.SW.v1.0.G017255, HL.SW.v1.0.G017304, HL.SW.v1.0.G017340, HL.SW.v1.0.G017383, HL.SW.v1.0.G017389, HL.SW.v1.0.G017397,
HL.SW.v1.0.G017424, HL.SW.v1.0.G017523, HL.SW.v1.0.G017539, HL.SW.v1.0.G017646, HL.SW.v1.0.G017771, HL.SW.v1.0.G017775, HL.SW.v1.0.G017823, HL.SW.v1.0.G017925, HL.SW.v1.0.G018024, HL.SW.v1.0.G018071, HL.SW.v1.0.G018077, HL.SW.v1.0.G018133, HL.SW.v1.0.G018138, HL.SW.v1.0.G018240, HL.SW.v1.0.G018253, HL.SW.v1.0.G018344, HL.SW.v1.0.G018388, HL.SW.v1.0.G018412, HL.SW.v1.0.G018574, HL.SW.v1.0.G018604, HL.SW.v1.0.G018616, HL.SW.v1.0.G018679, HL.SW.v1.0.G018701, HL.SW.v1.0.G018711, HL.SW.v1.0.G018712,
HL.SW.v1.0.G018720, HL.SW.v1.0.G018721, HL.SW.v1.0.G018783, HL.SW.v1.0.G018817, HL.SW.v1.0.G018825, HL.SW.v1.0.G018915, HL.SW.v1.0.G018941, HL.SW.v1.0.G018957, HL.SW.v1.0.G018962, HL.SW.v1.0.G018970, HL.SW.v1.0.G018977, HL.SW.v1.0.G019063, HL.SW.v1.0.G019067, HL.SW.v1.0.G019140, HL.SW.v1.0.G019141, HL.SW.v1.0.G019142, HL.SW.v1.0.G019165, HL.SW.v1.0.G019167, HL.SW.v1.0.G019189, HL.SW.v1.0.G019256, HL.SW.v1.0.G019296, HL.SW.v1.0.G019348, HL.SW.v1.0.G019378, HL.SW.v1.0.G019383, HL.SW.v1.0.G019400,
HL.SW.v1.0.G019447, HL.SW.v1.0.G019467, HL.SW.v1.0.G019485, HL.SW.v1.0.G019536, HL.SW.v1.0.G019600, HL.SW.v1.0.G019638, HL.SW.v1.0.G019727, HL.SW.v1.0.G019858, HL.SW.v1.0.G019906, HL.SW.v1.0.G019907, HL.SW.v1.0.G019996, HL.SW.v1.0.G020051, HL.SW.v1.0.G020054, HL.SW.v1.0.G020119, HL.SW.v1.0.G020146, HL.SW.v1.0.G020305, HL.SW.v1.0.G020389, HL.SW.v1.0.G020446, HL.SW.v1.0.G020474, HL.SW.v1.0.G020503, HL.SW.v1.0.G020531, HL.SW.v1.0.G020532, HL.SW.v1.0.G020550, HL.SW.v1.0.G020614, HL.SW.v1.0.G020856,
HL.SW.v1.0.G020861, HL.SW.v1.0.G020868, HL.SW.v1.0.G020901, HL.SW.v1.0.G020998, HL.SW.v1.0.G021042, HL.SW.v1.0.G021049, HL.SW.v1.0.G021093, HL.SW.v1.0.G021094, HL.SW.v1.0.G021125, HL.SW.v1.0.G021166, HL.SW.v1.0.G021226, HL.SW.v1.0.G021251, HL.SW.v1.0.G021258, HL.SW.v1.0.G021380, HL.SW.v1.0.G021397, HL.SW.v1.0.G021400, HL.SW.v1.0.G021570, HL.SW.v1.0.G021603, HL.SW.v1.0.G021659, HL.SW.v1.0.G021687, HL.SW.v1.0.G021704, HL.SW.v1.0.G021849, HL.SW.v1.0.G021851, HL.SW.v1.0.G022026, HL.SW.v1.0.G022113,
HL.SW.v1.0.G022115, HL.SW.v1.0.G022139, HL.SW.v1.0.G022190, HL.SW.v1.0.G022196, HL.SW.v1.0.G022267, HL.SW.v1.0.G022386, HL.SW.v1.0.G022558, HL.SW.v1.0.G022585, HL.SW.v1.0.G022682, HL.SW.v1.0.G022698, HL.SW.v1.0.G022737, HL.SW.v1.0.G022745, HL.SW.v1.0.G022755, HL.SW.v1.0.G022807, HL.SW.v1.0.G022846, HL.SW.v1.0.G022860, HL.SW.v1.0.G022887, HL.SW.v1.0.G023000, HL.SW.v1.0.G023012, HL.SW.v1.0.G023309, HL.SW.v1.0.G023310, HL.SW.v1.0.G023311, HL.SW.v1.0.G023353, HL.SW.v1.0.G023375, HL.SW.v1.0.G023418,
HL.SW.v1.0.G023444, HL.SW.v1.0.G023486, HL.SW.v1.0.G023494, HL.SW.v1.0.G023515, HL.SW.v1.0.G023530, HL.SW.v1.0.G023575, HL.SW.v1.0.G023588, HL.SW.v1.0.G023671, HL.SW.v1.0.G023697, HL.SW.v1.0.G023716, HL.SW.v1.0.G023740, HL.SW.v1.0.G023751, HL.SW.v1.0.G023761, HL.SW.v1.0.G023796, HL.SW.v1.0.G023813, HL.SW.v1.0.G023862, HL.SW.v1.0.G023884, HL.SW.v1.0.G023929, HL.SW.v1.0.G024011, HL.SW.v1.0.G024145, HL.SW.v1.0.G024185, HL.SW.v1.0.G024190, HL.SW.v1.0.G024242, HL.SW.v1.0.G024253, HL.SW.v1.0.G024266,
HL.SW.v1.0.G024281, HL.SW.v1.0.G024452, HL.SW.v1.0.G024454, HL.SW.v1.0.G024538, HL.SW.v1.0.G024605, HL.SW.v1.0.G024625, HL.SW.v1.0.G024630, HL.SW.v1.0.G024745, HL.SW.v1.0.G024786, HL.SW.v1.0.G024877, HL.SW.v1.0.G024917, HL.SW.v1.0.G024928, HL.SW.v1.0.G024942, HL.SW.v1.0.G024943, HL.SW.v1.0.G025120, HL.SW.v1.0.G025147, HL.SW.v1.0.G025165, HL.SW.v1.0.G025215, HL.SW.v1.0.G025226, HL.SW.v1.0.G025246, HL.SW.v1.0.G025251, HL.SW.v1.0.G025258, HL.SW.v1.0.G025325, HL.SW.v1.0.G025357, HL.SW.v1.0.G025360,
HL.SW.v1.0.G025434, HL.SW.v1.0.G025451, HL.SW.v1.0.G025473, HL.SW.v1.0.G025538, HL.SW.v1.0.G025740, HL.SW.v1.0.G025788, HL.SW.v1.0.G025838, HL.SW.v1.0.G025854, HL.SW.v1.0.G025859, HL.SW.v1.0.G025904, HL.SW.v1.0.G025923, HL.SW.v1.0.G025932, HL.SW.v1.0.G026021, HL.SW.v1.0.G026133, HL.SW.v1.0.G026163, HL.SW.v1.0.G026176, HL.SW.v1.0.G026183, HL.SW.v1.0.G026202, HL.SW.v1.0.G026210, HL.SW.v1.0.G026229, HL.SW.v1.0.G026230, HL.SW.v1.0.G026267, HL.SW.v1.0.G026288, HL.SW.v1.0.G026296, HL.SW.v1.0.G026376,
HL.SW.v1.0.G026415, HL.SW.v1.0.G026423, HL.SW.v1.0.G026508, HL.SW.v1.0.G026546, HL.SW.v1.0.G026604, HL.SW.v1.0.G026643, HL.SW.v1.0.G026645, HL.SW.v1.0.G026692, HL.SW.v1.0.G026793, HL.SW.v1.0.G026812, HL.SW.v1.0.G026853, HL.SW.v1.0.G026854, HL.SW.v1.0.G026922, HL.SW.v1.0.G026931, HL.SW.v1.0.G026961, HL.SW.v1.0.G027043, HL.SW.v1.0.G027073, HL.SW.v1.0.G027098, HL.SW.v1.0.G027127, HL.SW.v1.0.G027148, HL.SW.v1.0.G027199, HL.SW.v1.0.G027238, HL.SW.v1.0.G027371, HL.SW.v1.0.G027394, HL.SW.v1.0.G027610,
HL.SW.v1.0.G027613, HL.SW.v1.0.G027628, HL.SW.v1.0.G027630, HL.SW.v1.0.G027683, HL.SW.v1.0.G027718, HL.SW.v1.0.G027784, HL.SW.v1.0.G027858, HL.SW.v1.0.G027872, HL.SW.v1.0.G027991, HL.SW.v1.0.G028010, HL.SW.v1.0.G028065, HL.SW.v1.0.G028175, HL.SW.v1.0.G028176, HL.SW.v1.0.G028192, HL.SW.v1.0.G028193, HL.SW.v1.0.G028299, HL.SW.v1.0.G028318, HL.SW.v1.0.G028335, HL.SW.v1.0.G028503, HL.SW.v1.0.G028579, HL.SW.v1.0.G028603, HL.SW.v1.0.G028616, HL.SW.v1.0.G028674, HL.SW.v1.0.G028763, HL.SW.v1.0.G028768,
HL.SW.v1.0.G028776, HL.SW.v1.0.G028805, HL.SW.v1.0.G028818, HL.SW.v1.0.G028841, HL.SW.v1.0.G028874, HL.SW.v1.0.G028878, HL.SW.v1.0.G028883, HL.SW.v1.0.G028905, HL.SW.v1.0.G028911, HL.SW.v1.0.G028981, HL.SW.v1.0.G029004, HL.SW.v1.0.G029020, HL.SW.v1.0.G029059, HL.SW.v1.0.G029072, HL.SW.v1.0.G029231, HL.SW.v1.0.G029281, HL.SW.v1.0.G029312, HL.SW.v1.0.G029354, HL.SW.v1.0.G029395, HL.SW.v1.0.G029536, HL.SW.v1.0.G029575, HL.SW.v1.0.G029652, HL.SW.v1.0.G029686, HL.SW.v1.0.G029931, HL.SW.v1.0.G029953,
HL.SW.v1.0.G030051, HL.SW.v1.0.G030128, HL.SW.v1.0.G030136, HL.SW.v1.0.G030163, HL.SW.v1.0.G030216, HL.SW.v1.0.G030254, HL.SW.v1.0.G030292, HL.SW.v1.0.G030323, HL.SW.v1.0.G030342, HL.SW.v1.0.G030456, HL.SW.v1.0.G030457, HL.SW.v1.0.G030499, HL.SW.v1.0.G030569, HL.SW.v1.0.G030609, HL.SW.v1.0.G030637, HL.SW.v1.0.G030772, HL.SW.v1.0.G030914, HL.SW.v1.0.G030953, HL.SW.v1.0.G031031, HL.SW.v1.0.G031048, HL.SW.v1.0.G031065, HL.SW.v1.0.G031075, HL.SW.v1.0.G031079, HL.SW.v1.0.G031135, HL.SW.v1.0.G031137,
HL.SW.v1.0.G031210, HL.SW.v1.0.G031211, HL.SW.v1.0.G031218, HL.SW.v1.0.G031278, HL.SW.v1.0.G031405, HL.SW.v1.0.G031604, HL.SW.v1.0.G031606, HL.SW.v1.0.G031687, HL.SW.v1.0.G031743, HL.SW.v1.0.G031798, HL.SW.v1.0.G032012, HL.SW.v1.0.G032015, HL.SW.v1.0.G032116, HL.SW.v1.0.G032193, HL.SW.v1.0.G032232, HL.SW.v1.0.G032242, HL.SW.v1.0.G032245, HL.SW.v1.0.G032251, HL.SW.v1.0.G032276, HL.SW.v1.0.G032419, HL.SW.v1.0.G032426, HL.SW.v1.0.G032458, HL.SW.v1.0.G032469, HL.SW.v1.0.G032472, HL.SW.v1.0.G032563,
HL.SW.v1.0.G032581, HL.SW.v1.0.G032603, HL.SW.v1.0.G032671, HL.SW.v1.0.G032676, HL.SW.v1.0.G032755, HL.SW.v1.0.G032774, HL.SW.v1.0.G032865, HL.SW.v1.0.G032870, HL.SW.v1.0.G032889, HL.SW.v1.0.G032938, HL.SW.v1.0.G032963, HL.SW.v1.0.G032980, HL.SW.v1.0.G033023, HL.SW.v1.0.G033040, HL.SW.v1.0.G033066, HL.SW.v1.0.G033110, HL.SW.v1.0.G033127, HL.SW.v1.0.G033128, HL.SW.v1.0.G033136, HL.SW.v1.0.G033160, HL.SW.v1.0.G033265, HL.SW.v1.0.G033270, HL.SW.v1.0.G033356, HL.SW.v1.0.G033427, HL.SW.v1.0.G033433,
HL.SW.v1.0.G033455, HL.SW.v1.0.G033474, HL.SW.v1.0.G033495, HL.SW.v1.0.G033514, HL.SW.v1.0.G033524, HL.SW.v1.0.G033560, HL.SW.v1.0.G033647, HL.SW.v1.0.G033654, HL.SW.v1.0.G033769, HL.SW.v1.0.G033770, HL.SW.v1.0.G033818, HL.SW.v1.0.G033844, HL.SW.v1.0.G033884, HL.SW.v1.0.G033916, HL.SW.v1.0.G034058, HL.SW.v1.0.G034090, HL.SW.v1.0.G034111, HL.SW.v1.0.G034113, HL.SW.v1.0.G034124, HL.SW.v1.0.G034133, HL.SW.v1.0.G034136, HL.SW.v1.0.G034233, HL.SW.v1.0.G034234, HL.SW.v1.0.G034276, HL.SW.v1.0.G034285,
HL.SW.v1.0.G034295, HL.SW.v1.0.G034335, HL.SW.v1.0.G034390, HL.SW.v1.0.G034402, HL.SW.v1.0.G034466, HL.SW.v1.0.G034483, HL.SW.v1.0.G034510, HL.SW.v1.0.G034528, HL.SW.v1.0.G034708, HL.SW.v1.0.G034747, HL.SW.v1.0.G034768, HL.SW.v1.0.G034783, HL.SW.v1.0.G034811, HL.SW.v1.0.G034908, HL.SW.v1.0.G034917, HL.SW.v1.0.G034931, HL.SW.v1.0.G034967, HL.SW.v1.0.G034972, HL.SW.v1.0.G035009, HL.SW.v1.0.G035125, HL.SW.v1.0.G035156, HL.SW.v1.0.G035293, HL.SW.v1.0.G035380, HL.SW.v1.0.G035405, HL.SW.v1.0.G035431,
HL.SW.v1.0.G035534, HL.SW.v1.0.G035562, HL.SW.v1.0.G035676, HL.SW.v1.0.G035680, HL.SW.v1.0.G035695, HL.SW.v1.0.G035705, HL.SW.v1.0.G035843, HL.SW.v1.0.G035844, HL.SW.v1.0.G035980, HL.SW.v1.0.G036034, HL.SW.v1.0.G036036, HL.SW.v1.0.G036048, HL.SW.v1.0.G036108, HL.SW.v1.0.G036159, HL.SW.v1.0.G036181, HL.SW.v1.0.G036185, HL.SW.v1.0.G036236, HL.SW.v1.0.G036240, HL.SW.v1.0.G036246, HL.SW.v1.0.G036261, HL.SW.v1.0.G036271, HL.SW.v1.0.G036296, HL.SW.v1.0.G036308, HL.SW.v1.0.G036354, HL.SW.v1.0.G036502,
HL.SW.v1.0.G036608, HL.SW.v1.0.G036609, HL.SW.v1.0.G036612, HL.SW.v1.0.G036664, HL.SW.v1.0.G036690, HL.SW.v1.0.G036707, HL.SW.v1.0.G036719, HL.SW.v1.0.G036779, HL.SW.v1.0.G036792, HL.SW.v1.0.G036838, HL.SW.v1.0.G036858, HL.SW.v1.0.G036890, HL.SW.v1.0.G036925, HL.SW.v1.0.G036945, HL.SW.v1.0.G036956, HL.SW.v1.0.G036962, HL.SW.v1.0.G036980, HL.SW.v1.0.G037005, HL.SW.v1.0.G037078, HL.SW.v1.0.G037100, HL.SW.v1.0.G037141, HL.SW.v1.0.G037150, HL.SW.v1.0.G037173, HL.SW.v1.0.G037346, HL.SW.v1.0.G037355,
HL.SW.v1.0.G037381, HL.SW.v1.0.G037395, HL.SW.v1.0.G037401, HL.SW.v1.0.G037430, HL.SW.v1.0.G037450, HL.SW.v1.0.G037525, HL.SW.v1.0.G037599, HL.SW.v1.0.G037602, HL.SW.v1.0.G037609, HL.SW.v1.0.G037663, HL.SW.v1.0.G037764, HL.SW.v1.0.G037817, HL.SW.v1.0.G037828, HL.SW.v1.0.G037883, HL.SW.v1.0.G037915, HL.SW.v1.0.G037931, HL.SW.v1.0.G037938, HL.SW.v1.0.G037950, HL.SW.v1.0.G037989, HL.SW.v1.0.G038112, HL.SW.v1.0.G038228, HL.SW.v1.0.G038231, HL.SW.v1.0.G038256, HL.SW.v1.0.G038268, HL.SW.v1.0.G038299,
HL.SW.v1.0.G038309, HL.SW.v1.0.G038321, HL.SW.v1.0.G038344, HL.SW.v1.0.G038361, HL.SW.v1.0.G038374, HL.SW.v1.0.G038406, HL.SW.v1.0.G038431, HL.SW.v1.0.G038450, HL.SW.v1.0.G038506, HL.SW.v1.0.G038526, HL.SW.v1.0.G038545, HL.SW.v1.0.G038594, HL.SW.v1.0.G038648, HL.SW.v1.0.G038683, HL.SW.v1.0.G038734, HL.SW.v1.0.G038761, HL.SW.v1.0.G038828, HL.SW.v1.0.G038842, HL.SW.v1.0.G039013, HL.SW.v1.0.G039285, HL.SW.v1.0.G039378, HL.SW.v1.0.G039382, HL.SW.v1.0.G039390, HL.SW.v1.0.G039532, HL.SW.v1.0.G039717,
HL.SW.v1.0.G039719, HL.SW.v1.0.G039720, HL.SW.v1.0.G039721, HL.SW.v1.0.G039772, HL.SW.v1.0.G039774, HL.SW.v1.0.G039797, HL.SW.v1.0.G039853, HL.SW.v1.0.G039893, HL.SW.v1.0.G040013, HL.SW.v1.0.G040063, HL.SW.v1.0.G040076, HL.SW.v1.0.G040214, HL.SW.v1.0.G040299, HL.SW.v1.0.G040317, HL.SW.v1.0.G040318, HL.SW.v1.0.G040320, HL.SW.v1.0.G040321, HL.SW.v1.0.G040332, HL.SW.v1.0.G040334, HL.SW.v1.0.G040400, HL.SW.v1.0.G040418, HL.SW.v1.0.G040454, HL.SW.v1.0.G040502, HL.SW.v1.0.G040509, HL.SW.v1.0.G040543,
HL.SW.v1.0.G040571, HL.SW.v1.0.G040572, HL.SW.v1.0.G040577, HL.SW.v1.0.G040591, HL.SW.v1.0.G040614, HL.SW.v1.0.G040626, HL.SW.v1.0.G040641, HL.SW.v1.0.G040649, HL.SW.v1.0.G040739, HL.SW.v1.0.G040887, HL.SW.v1.0.G040891, HL.SW.v1.0.G040901, HL.SW.v1.0.G040935, HL.SW.v1.0.G041097, HL.SW.v1.0.G041177, HL.SW.v1.0.G041187, HL.SW.v1.0.G041197, HL.SW.v1.0.G041256, HL.SW.v1.0.G041271, HL.SW.v1.0.G041317, HL.SW.v1.0.G041320, HL.SW.v1.0.G041423, HL.SW.v1.0.G041426, HL.SW.v1.0.G041462, HL.SW.v1.0.G041480,
HL.SW.v1.0.G041580, HL.SW.v1.0.G041584, HL.SW.v1.0.G041588, HL.SW.v1.0.G041589, HL.SW.v1.0.G041622, HL.SW.v1.0.G041643, HL.SW.v1.0.G041691, HL.SW.v1.0.G041756, HL.SW.v1.0.G041849, HL.SW.v1.0.G041925, HL.SW.v1.0.G042002, HL.SW.v1.0.G042093, HL.SW.v1.0.G042106, HL.SW.v1.0.G042114, HL.SW.v1.0.G042259, HL.SW.v1.0.G042337, HL.SW.v1.0.G042369, HL.SW.v1.0.G042379, HL.SW.v1.0.G042406, HL.SW.v1.0.G042427, HL.SW.v1.0.G042479, HL.SW.v1.0.G042542, HL.SW.v1.0.G042588, HL.SW.v1.0.G042654, HL.SW.v1.0.G042707,
HL.SW.v1.0.G042758, HL.SW.v1.0.G042809, HL.SW.v1.0.G042820, HL.SW.v1.0.G042908, HL.SW.v1.0.G042987, HL.SW.v1.0.G043032, HL.SW.v1.0.G043067, HL.SW.v1.0.G043085, HL.SW.v1.0.G043089, HL.SW.v1.0.G043101, HL.SW.v1.0.G043133, HL.SW.v1.0.G043142, HL.SW.v1.0.G043187, HL.SW.v1.0.G043198, HL.SW.v1.0.G043327, HL.SW.v1.0.G043330, HL.SW.v1.0.G043378, HL.SW.v1.0.G043489, HL.SW.v1.0.G043490, HL.SW.v1.0.G043539, HL.SW.v1.0.G043587, HL.SW.v1.0.G043649, HL.SW.v1.0.G043651, HL.SW.v1.0.G043654, HL.SW.v1.0.G043660,
HL.SW.v1.0.G043682, HL.SW.v1.0.G043712, HL.SW.v1.0.G043779, HL.SW.v1.0.G043812, HL.SW.v1.0.G043836, HL.SW.v1.0.G043872, HL.SW.v1.0.G043892, HL.SW.v1.0.G044030, HL.SW.v1.0.G044076, HL.SW.v1.0.G044081, HL.SW.v1.0.G044105, HL.SW.v1.0.G044107, HL.SW.v1.0.G044193, HL.SW.v1.0.G044208, HL.SW.v1.0.G044405, HL.SW.v1.0.G044449, HL.SW.v1.0.G044463, HL.SW.v1.0.G044537, HL.SW.v1.0.G044546, HL.SW.v1.0.G044619, HL.SW.v1.0.G044679, HL.SW.v1.0.G044713, HL.SW.v1.0.G044927, HL.SW.v1.0.G044931, HL.SW.v1.0.G044985,
HL.SW.v1.0.G045026, HL.SW.v1.0.G045100, HL.SW.v1.0.G045136, HL.SW.v1.0.G045169, HL.SW.v1.0.G045181, HL.SW.v1.0.G045261, HL.SW.v1.0.G045321, HL.SW.v1.0.G045333, HL.SW.v1.0.G045367, HL.SW.v1.0.G045576, HL.SW.v1.0.G045600, HL.SW.v1.0.G045629, HL.SW.v1.0.G045673, HL.SW.v1.0.G045692, HL.SW.v1.0.G045699, HL.SW.v1.0.G045703, HL.SW.v1.0.G045728, HL.SW.v1.0.G045776, HL.SW.v1.0.G045870, HL.SW.v1.0.G045907, HL.SW.v1.0.G045921, HL.SW.v1.0.G046018, HL.SW.v1.0.G046085, HL.SW.v1.0.G046172, HL.SW.v1.0.G046205,
HL.SW.v1.0.G046246, HL.SW.v1.0.G046323, HL.SW.v1.0.G046393, HL.SW.v1.0.G046491, HL.SW.v1.0.G046497, HL.SW.v1.0.G046506, HL.SW.v1.0.G046554, HL.SW.v1.0.G046653, HL.SW.v1.0.G046662
